A KEGG organism pathway
Organism: Acidovorax radicis (Prokaryotes > Bacteria > Betaproteobacteria > Acidovorax)
Projected from a reference pathway through KEGG orthologs, so not all of it need apply to this organism.

[Reactions]
* 1-Hydroxymethylnaphthalene => 1-Naphthaldehyde. 1-Hydroxymethylnaphthalene + NAD+ <=> 1-Naphthaldehyde + NADH + H+ (R06917, EC 1.1.1.1). Catalysed by S-(hydroxymethyl)glutathione dehydrogenase / alcohol dehydrogenase: KI609_16035; alcohol dehydrogenase: yiaY (KI609_22215).
* (2-Naphthyl)methanol => 2-Naphthaldehyde. (2-Naphthyl)methanol + NAD+ <=> 2-Naphthaldehyde + NADH + H+ (R06927, EC 1.1.1.1). Catalysed by S-(hydroxymethyl)glutathione dehydrogenase / alcohol dehydrogenase: KI609_16035; alcohol dehydrogenase: yiaY.

Name of this pathway: Naphthalene degradation - Acidovorax radicis
KEGG pathway arad00626
Class: Metabolism > Xenobiotics biodegradation and metabolism
